Vesicle trafficking > post-Golgi trafficking > coat protein recruiting > ARF-GTPase activation > class I ARF-GAP protein
Fragaria vesca, MapMan bin assignment (PLAZA 5.0)

Identifier: 22.3.2.3.1
Parent bin: Vesicle trafficking > post-Golgi trafficking > coat protein recruiting > ARF-GTPase activation

Genes assigned to this bin (3):
- FvH4_4g22770
- FvH4_4g36580
- FvH4_5g09370
